Organism: Vibrio parahaemolyticus RIMD 2210633 RIMD 2210633 sub RIMD 2210633, genome GCF_000196095.1 (Gammaproteobacteria); 1 of 1 orthologous groups of one pathway present.

- Eda, 2-keto-3-deoxy-6-phosphogluconate aldolase (COG0800; EC 4.1.2.14): VP_RS00340 (WP_005379148.1, 203 aa), VP_RS15645 (WP_005460834.1, 207 aa), VP_RS23325 (WP_005477517.1, 209 aa)

Pathway or system: Entner-Doudoroff pathway.
